A KEGG organism pathway
Organism: Achromobacter xylosoxidans A8 (Prokaryotes > Bacteria > Betaproteobacteria > Achromobacter)
Derived from the reference map by orthology, which does not show that the pathway is active here.

Reaction sequence 1:
Step 1: Phosphatidylethanolamine => Phosphatidyl-N-methylethanolamine. S-Adenosyl-L-methionine + Phosphatidylethanolamine <=> S-Adenosyl-L-homocysteine + Phosphatidyl-N-methylethanolamine (R02056, EC 2.1.1.17). Catalysed by phosphatidylethanolamine/phosphatidyl-N-methylethanolamine N-methyltransferase: pmtA (AXYL_03138).
Step 2: Phosphatidyl-N-methylethanolamine => Phosphatidyl-N-dimethylethanolamine. S-Adenosyl-L-methionine + Phosphatidyl-N-methylethanolamine <=> S-Adenosyl-L-homocysteine + Phosphatidyl-N-dimethylethanolamine (R03424, EC 2.1.1.71). Catalysed by phosphatidylethanolamine/phosphatidyl-N-methylethanolamine N-methyltransferase: pmtA.
Step 3: Phosphatidyl-N-dimethylethanolamine => Phosphatidylcholine. S-Adenosyl-L-methionine + Phosphatidyl-N-dimethylethanolamine <=> S-Adenosyl-L-homocysteine + Phosphatidylcholine (R01320, EC 2.1.1.71). Catalysed by phosphatidylethanolamine/phosphatidyl-N-methylethanolamine N-methyltransferase: pmtA.

Reaction sequence 2:
Step 1: Phosphatidate => CDP-diacylglycerol. CTP + Phosphatidate <=> Diphosphate + CDP-diacylglycerol (R01799, EC 2.7.7.41). Catalysed by phosphatidate cytidylyltransferase: AXYL_02806.
Step 2: CDP-diacylglycerol => Phosphatidylserine. CDP-diacylglycerol + L-Serine <=> CMP + Phosphatidylserine (R01800, EC 2.7.8.8). Catalysed by CDP-diacylglycerol---serine O-phosphatidyltransferase: pssA (AXYL_01241).
Step 3: Phosphatidylserine => Phosphatidylethanolamine. Phosphatidylserine <=> Phosphatidylethanolamine + CO2 (R02055, EC 4.1.1.65). Catalysed by phosphatidylserine decarboxylase: psd1 (AXYL_03287), psd2 (AXYL_05775).

Further reactions:
- Phosphatidylcholine => Phosphatidate. Phosphatidylcholine + H2O <=> Phosphatidate + Choline (R01310, EC 3.1.4.4). Catalysed by phospholipase D1/2: AXYL_05707.
- 1,2-Diacyl-sn-glycerol => Phosphatidate. ATP + 1,2-Diacyl-sn-glycerol <=> ADP + Phosphatidate (R02240, EC 2.7.1.107). Catalysed by diacylglycerol kinase (ATP): dgkA (AXYL_05555).
- Phosphatidylcholine => Choline phosphate + 1,2-Diacyl-sn-glycerol. Phosphatidylcholine + H2O <=> 1,2-Diacyl-sn-glycerol + Choline phosphate (R01312, EC 3.1.4.3). Catalysed by phospholipase C: plcN1 (AXYL_01269), plcN2 (AXYL_01506), plcN3 (AXYL_02003), plcN4 (AXYL_02675).
- sn-Glycero-3-phosphocholine => sn-Glycerol 3-phosphate + Choline. sn-Glycero-3-phosphocholine + H2O <=> Choline + sn-Glycerol 3-phosphate (R01030, EC 3.1.4.46). Catalysed by glycerophosphoryl diester phosphodiesterase: ugpQ (AXYL_03402), AXYL_03501.
- sn-Glycerol 3-phosphate <=> Glycerone phosphate. sn-Glycerol 3-phosphate + NAD+ <=> Glycerone phosphate + NADH + H+ (R00842, EC 1.1.1.94). Catalysed by glycerol-3-phosphate dehydrogenase (NAD(P)+): gpsA (AXYL_06074).
- 1-Acyl-sn-glycerol 3-phosphate => Phosphatidate. Phosphatidate + CoA <=> 1-Acyl-sn-glycerol 3-phosphate + Acyl-CoA (R02241, EC 2.3.1.51). Catalysed by 1-acyl-sn-glycerol-3-phosphate acyltransferase: AXYL_00608, AXYL_00879.
- sn-Glycerol 3-phosphate <=> Glycerone phosphate. sn-Glycerol 3-phosphate + NADP+ <=> Glycerone phosphate + NADPH + H+ (R00844, EC 1.1.1.94). Catalysed by glycerol-3-phosphate dehydrogenase (NAD(P)+): gpsA.
- sn-Glycerol 3-phosphate <=> Glycerone phosphate. sn-Glycerol 3-phosphate + FAD <=> Glycerone phosphate + FADH2 (R00848, EC 1.1.5.3). Catalysed by glycerol-3-phosphate dehydrogenase: glpD1 (AXYL_00421), glpD2 (AXYL_03487).
- sn-Glycerol 3-phosphate => 1-Acyl-sn-glycerol 3-phosphate. Acyl phosphate + sn-Glycerol 3-phosphate <=> 1-Acyl-sn-glycerol 3-phosphate + Orthophosphate (R12241, EC 2.3.1.275). Catalysed by acyl phosphate:glycerol-3-phosphate acyltransferase: plsY (AXYL_03417).
- Phosphatidylethanolamine => Phosphatidate. Phosphatidylethanolamine + H2O <=> Ethanolamine + Phosphatidate (R02051, EC 3.1.4.4). Catalysed by phospholipase D1/2: AXYL_05707.
- Phosphatidylethanolamine => Ethanolamine phosphate + 1,2-Diacyl-sn-glycerol. Phosphatidylethanolamine + H2O <=> 1,2-Diacyl-sn-glycerol + Ethanolamine phosphate (R02052, EC 3.1.4.3). Catalysed by phospholipase C: plcN1, plcN2, plcN3, plcN4.
- sn-Glycero-3-phosphoethanolamine => Ethanolamine + sn-Glycerol 3-phosphate. sn-Glycero-3-phosphoethanolamine + H2O <=> Ethanolamine + sn-Glycerol 3-phosphate (R01470, EC 3.1.4.46). Catalysed by glycerophosphoryl diester phosphodiesterase: ugpQ, AXYL_03501.
- CDP-diacylglycerol => Phosphatidylglycerophosphate. CDP-diacylglycerol + sn-Glycerol 3-phosphate <=> CMP + Phosphatidylglycerophosphate (R01801, EC 2.7.8.5). Catalysed by CDP-diacylglycerol---glycerol-3-phosphate 3-phosphatidyltransferase: pgsA (AXYL_04376).
- Phosphatidylglycerophosphate => Phosphatidylglycerol. Phosphatidylglycerophosphate + H2O <=> Phosphatidylglycerol + Orthophosphate (R02029, EC 3.1.3.27). Catalysed by phosphatidylglycerophosphatase A: AXYL_05559.
- Phosphatidylglycerol => 1,2-Diacyl-sn-glycerol + 1,2-Diacyl-sn-glycerol. Phosphatidylglycerol + H2O <=> 1,2-Diacyl-sn-glycerol + sn-Glycerol 3-phosphate (R02027, EC 3.1.4.3). Catalysed by phospholipase C: plcN1, plcN2, plcN3, plcN4.
- Phosphatidylglycerol => Cardiolipin. 2 Phosphatidylglycerol <=> Cardiolipin + Glycerol (R07390, EC 2.7.8.-). Catalysed by cardiolipin synthase A/B: AXYL_01945, AXYL_03233, AXYL_04654, AXYL_06315.
- Phosphatidylglycerol => Cardiolipin. Phosphatidylglycerol + Phosphatidylethanolamine <=> Cardiolipin + Ethanolamine (R11062, EC 2.7.8.-). Catalysed by cardiolipin synthase C: AXYL_05313.

This pathway is Glycerophospholipid metabolism - Achromobacter xylosoxidans A8.
KEGG pathway axy00564
Class: Metabolism > Lipid metabolism

Modules complete in this genome:
- Phosphatidylcholine (PC) biosynthesis, PE => PC (M00091)
- Phosphatidylethanolamine (PE) biosynthesis, PA => PS => PE (M00093)
